Organism: Capsicum annuum
Source: MapMan bin assignment (PLAZA 5.0)

Dodecenoyl-CoA isomerase (3):
CAN.G170.6, CAN.G374.6, CAN.G680.30

Dienoyl-CoA isomerase (1):
CAN.G206.147

Dienoyl-CoA reductase (1):
CAN.G943.55

Acyl-CoA thioesterase (1):
CAN.G1052.1

MapMan bin: Lipid metabolism > lipid degradation > fatty acid degradation > auxiliary degradation activities
Identifier: 5.7.3.5
Parent bin: Lipid metabolism > lipid degradation > fatty acid degradation
Child terms with annotated genes: Lipid metabolism > lipid degradation > fatty acid degradation > auxiliary degradation activities > dodecenoyl-CoA isomerase (3); Lipid metabolism > lipid degradation > fatty acid degradation > auxiliary degradation activities > dienoyl-CoA isomerase (1); Lipid metabolism > lipid degradation > fatty acid degradation > auxiliary degradation activities > dienoyl-CoA reductase (1); Lipid metabolism > lipid degradation > fatty acid degradation > auxiliary degradation activities > acyl-CoA thioesterase (1)
